Organism: Sinomicrobium pectinilyticum. Proteins placed by automatic annotation (unreviewed entries).

Sub-pathway: GMP from XMP (L-Gln route)
Step 1 of 1: GMP synthase (glutamine-hydrolyzing) (EC 6.3.5.2). Genes: guaA (ED312_05070, A0A3N0ET47)
  XMP + L-glutamine + ATP + H2O = GMP + L-glutamate + AMP + diphosphate + 2 H(+) [RHEA:11680]

Pathway: GMP biosynthesis (purine metabolism) in Sinomicrobium pectinilyticum.
